Rasamsonia emersonii NRRL 3221 (Talem1)

Carbohydrate-active enzymes of this genome, by CAZy family (JGI protein ids).
Taxonomy ID: 68825
Lineage: cellular organisms; Eukaryota; Opisthokonta; Fungi; Dikarya; Ascomycota; saccharomyceta; Pezizomycotina; leotiomyceta; Eurotiomycetes; Eurotiomycetidae; Eurotiales; Trichocomaceae; Rasamsonia
PMID: 39266695
Glycoside Hydrolases (GH) in 218 proteins; GlycosylTransferases (GT) in 85 proteins; Polysaccharide Lyases (PL) in 2 proteins; Carbohydrate Esterases (CE) in 11 proteins; Auxiliary Activitys (AA) in 39 proteins; Carbohydrate-Binding Modules (CBM) in 23 proteins

GH1 (3): 6385; 6763; 5625
GH2 (5): 9090; 9275; 6762; 3515; 1376
GH3 (13): 45; 5201; 758; 4126; 4343; 10168; 5020; 9013; 9178; 1933; 125; 4572; 2124
GH5 (8): 2643; 1285; 8940; 1765; 9457; 5660; 457; 5984
GH7 (2): 3557; 9421
GH10 (1): 1664
GH10+CBM1 (1): 9969
GH12 (1): 4571
GH13 (10): 7994; 7993; 4086; 1584; 4847; 6220; 4418; 862; 4421; 8348
GH13+CBM20 (1): 3046
GH13+GH133 (1): 6095
GH13+GT5 (3): 1587; 4420; 3657
GH15 (2): 4085; 570
GH15+CBM20 (2): 4417; 3047
GH16 (10): 7734; 3558; 6509; 7377; 3178; 8005; 6776; 3175; 5108; 10094
GH17 (4): 5559; 5743; 2137; 1650
GH18 (13): 2436; 8374; 1229; 34; 1104; 7706; 2446; 10301; 1101; 9391; 2437; 1857; 6216
GH18+CBM18+GH18 (1): 8371
GH20 (2): 9444; 5786
GH25 (1): 8466
GH26 (1): 8844
GH27 (4): 8586; 3186; 9200; 9507
GH27+CBM13 (1): 5123
GH27+CBMnc (1): 10110
GH28 (10): 1827; 5843; 5844; 2623; 9967; 6654; 8781; 9452; 3230; 9738
GH30 (2): 1687; 3280
GH31 (7): 10147; 9089; 3116; 2528; 1174; 697; 4416
GH35 (6): 7350; 8237; 8812; 1819; 6116; 401
GH36 (2): 8402; 10399
GH37 (1): 7041
GH38 (1): 8090
GH39 (2): 8513; 9164
GH43 (7): 2173; 945; 6795; 4037; 8051; 6117; 752
GH45 (2): 2351; 6320
GH47 (6): 2898; 2140; 2322; 10471; 1235; 3409
GH51 (3): 3787; 755; 8644
GH55 (3): 8330; 1320; 10013
GH63 (1): 4759
GH64 (2): 3924; 9498
GH65 (2): 8887; 4834
GH67 (1): 7242
GH71 (6): 5442; 3521; 1685; 5235; 1686; 5236
GH72 (3): 3813; 6701; 4669
GH72+CBM43 (3): 2132; 5858; 5438
GH75 (1): 8682
GH76 (6): 5271; 4228; 627; 3240; 10256; 9716
GH78 (4): 6115; 7935; 5022; 6653
GH79 (5): 9285; 2764; 3087; 10175; 2526
GH81 (1): 1058
GH88 (1): 8556
GH92 (5): 8786; 1157; 10425; 2333; 3073
GH93 (2): 5274; 4690
GH95 (1): 8393
GH114 (1): 5902
GH125 (2): 8421; 9026
GH127 (2): 6033; 8454
GH128 (1): 9352
GH131 (1): 1996
GH132 (2): 7319; 8846
GH135 (2): 5901; 5253
GH152 (1): 6310
GH154 (1): 8554
GH162 (1): 5623
GHnc (11): 5797; 9287; 4835; 8782; 5391; 5273; 9439; 3664; 8775; 1694; 379
GT1 (4): 5479; 7055; 6489; 9667
GT2 (10): 5738; 781; 2195; 8825; 6892; 6620; 2694; 2303; 2196; 8965
GT3 (1): 3194
GT4 (6): 738; 3625; 7962; 3640; 5905; 9131
GT8 (5): 3296; 1826; 101; 846; 8579
GT15 (4): 8052; 5381; 6532; 9305
GT20 (5): 302; 4652; 991; 1737; 4654
GT21 (1): 2460
GT22 (4): 9615; 3696; 7677; 2656
GT24 (1): 6466
GT31 (2): 4413; 3896
GT32 (3): 4765; 4763; 8041
GT33 (1): 7888
GT34 (2): 5009; 10362
GT35 (1): 9827
GT39 (3): 2469; 5314; 2582
GT41 (1): 1154
GT48 (1): 2134
GT50 (1): 9271
GT57 (2): 9017; 8062
GT58 (1): 9324
GT59 (1): 807
GT62 (3): 5136; 9988; 384
GT66 (1): 5322
GT69 (3): 7100; 9550; 386
GT71 (3): 4366; 7976; 1347
GT76 (1): 7638
GT90 (3): 3560; 103; 6761
GT139 (1): 3660
GTnc (7): 2268; 8362; 1958; 1378; 7936; 6023; 7511
PL7 (1): 9868
PL42 (1): 10179
CE1 (1): 9302
CE5 (4): 407; 2674; 5718; 9817
CE8 (1): 3528
CE9 (1): 6427
CE15 (1): 747
CE16 (1): 7868
AA1 (9): 10159; 10194; 8639; 7870; 5427; 6851; 10171; 4850; 2636
AA2 (2): 7919; 3701
AA3 (16): 1668; 4242; 5804; 6089; 1667; 684; 8662; 10128; 4310; 6659; 9378; 5714; 6424; 3125; 5805; 9866
AA4 (4): 1069; 9705; 751; 750
AA6 (1): 1108
AA9 (2): 2266; 5100
AA11 (3): 10319; 4987; 2240
AA14 (1): 5398
CBM1+GH5 (1): 2968
CBM1+GH6 (1): 5817
CBM18+AA5 (1): 8367
CBM18+CE4 (1): 7954
CBM18+GH16 (1): 2148
CBM21 (1): 8830
CBM48 (1): 673
CBM48+GH13 (1): 10419
CBM50+CBM50+CBM18+GH18 (1): 8132
CBM63 (1): 2676
CBM87+CE18 (1): 5903
CBMnc (1): 4364